Organism: Mycolicibacterium tokaiense. Proteins placed by automatic annotation (unreviewed entries).

Sub-pathway: UDP from UMP (UMPK route)
Step 1 of 1: UMP kinase (EC 2.7.4.22). Genes: pyrH (NCTC10821_00720, A0A378T8R7)
  UMP + ATP = UDP + ADP [RHEA:24400]

Sub-pathway: CTP from UDP
Step 2 of 2: CTP synthase (glutamine hydrolyzing) (EC 6.3.4.2). Genes: pyrG (NCTC10821_05866, A0A378TND3)
  UTP + L-glutamine + ATP + H2O = CTP + L-glutamate + ADP + phosphate + 2 H(+) [RHEA:26426]
  L-glutamine + H2O = L-glutamate + NH4(+) [RHEA:15889]
  UTP + NH4(+) + ATP = CTP + ADP + phosphate + 2 H(+) [RHEA:16597]

Pathway: CTP biosynthesis via de novo pathway (pyrimidine metabolism) in Mycolicibacterium tokaiense.
